Genes controlling nephrogenesis
Organism: Danio rerio. WikiPathways WP4823.
This pathway was inferred from Homo sapiens pathway WP4823.gpml (WP4823_r141762) with a 92.0% conversion rate.
Classified as: CAKUT; signaling pathway

Kidneys develop from intermediate mesoderm under the timed or sequential control of a growing number of genes. These genes have been identified at various stages of glomerulotubular development in the mammalian kidney. The genes listed have been tested in various genetically modified mice, and their location corresponds to the classical stages of kidney development postulated by Saxen in 1987.

Steps of the pathway:
- shhb stimulates gli3

Also drawn, without a connecting line: ctnnb2; etv4; pax2b; LHX1; pdgfbb; pdgfrb; EYA1; cxcr4a; cxcl12b; six1b; notch2; itga8; CABZ01058721.1 (ITGB1); nphs1; fgfr2; nck1a; nck2a; hoxa11a; hoxd11a; cd36; foxc1a; cd2ap; foxd2; slit2; robo2; kirrel1a; wt1b; tcf21; wnt4; nphs2; mafba; FOXC2; ilk; emx2; lamb2; hnf1bb; lmx1ba; fgf8b; magi2a; itga3a; vegfaa; kdr

Gene products (44): magi2a, ilk, etv4, shhb, gli3, mafba, ctnnb2, hnf1bb, eya1, ITGB1, itga3a, lmx1ba, gdnfb, cxcr4a, six1b, foxd2, pdgfbb, hoxa11a, cxcl12b, vegfaa, kirrel1a, lamb2, kdr, wt1b, nck1a, itga8, nphs2, nphs1, fgf8b, ret, cd2ap, wnt4, robo2, nck2a, foxc1a, notch2, tcf21, pdgfrb, pax2b, cd36, slit2, emx2, fgfr2, hoxd11a

Diagram labels: regulation; Ureteric bud induction; Pretubular aggregation; S-shape; Comma-shape; Capillary loop; Mature glomerulus; Nephrogenesis
Notes on components:
- LHX1: formerly known as LIM-1, LIM1, LIM homeobox 1
Literature for components:
- hnf1bb: PMID 20378641
- EYA1: PMID 9361030
References:
- Abdelhak S et al. (1997) Clustering of mutations responsible for branchio-oto-renal (BOR) syndrome in the eyes absent homologous region (eyaHR) of EYA1. Hum Mol Genet. PMID 9361030
- Jameson J et al. (2018) Cellular and Molecular Biology of the Kidney. In: Jameson J, Fauci AS, Kasper DL, Hauser SL, Longo DL, Loscalzo J. eds. Harrison's Principles of Internal Medicine, 20e. McGraw-Hill https://accessmedicine.mhmedical.com/content.aspx?bookid=2129§ionid=181950772. ISBN 978-1259644030
- Heidet L et al. (2010) Spectrum of HNF1B mutations in a large cohort of patients who harbor renal diseases. Clin J Am Soc Nephrol. PMID 20378641